L-arginine degradation via ADI pathway in Saccharomonospora amisosensis

Class: Amino-acid degradation. Proteins placed by automatic annotation (unreviewed entries).

Sub-pathway: carbamoyl phosphate from L-arginine
Step 1 of 2: arginine deiminase (EC 3.5.3.6). Genes: arcA (FHU38_004925, A0A7X5UUK1)
  L-arginine + H2O = L-citrulline + NH4(+) [RHEA:19597]
